RNA processing > RNA modification > mRNA methylation > N6-methylated AMP degradation > N6-methylated-AMP deaminase (MAPDA/ADAL)
Lotus japonicus, MapMan bin assignment (MapMan store resource 543)

Identifier: 16.2.5.4.1
Parent bin: RNA processing > RNA modification > mRNA methylation > N6-methylated AMP degradation

Genes assigned to this bin (2):
- lotjagi4g1v0353700
- lotjagi6g1v0296100
